# Chloroalkane and chloroalkene degradation - Bibersteinia trehalosi USDA-ARS-USMARC-189
KEGG pathway btrh00625
Organism: Bibersteinia trehalosi USDA-ARS-USMARC-189 (Prokaryotes > Bacteria > other Gammaproteobacteria > Bibersteinia)
Projected from a reference pathway through KEGG orthologs, so not all of it need apply to this organism.
Class: Metabolism > Xenobiotics biodegradation and metabolism

Reactions
  trans-3-Chloro-2-propene-1-ol => trans-3-Chloroallyl aldehyde. trans-3-Chloro-2-propene-1-ol + NAD+ <=> trans-3-Chloroallyl aldehyde + NADH + H+ (R05233, EC 1.1.1.1). Catalysed by acetaldehyde dehydrogenase / alcohol dehydrogenase: F543_17680.
  cis-3-Chloro-2-propene-1-ol => cis-3-Chloroallyl aldehyde. cis-3-Chloro-2-propene-1-ol + NAD+ <=> cis-3-Chloroallyl aldehyde + NADH + H+ (R05234, EC 1.1.1.1). Catalysed by acetaldehyde dehydrogenase / alcohol dehydrogenase: F543_17680.
